Complex: Predicted complex DNAJC12-ERI2-TPH1-TPH2
Organism: Homo sapiens
Complex Portal accession: CPX-21283

Components:
- ERI2 (ERI1 exoribonuclease 2, UniProt A8K979)
- TPH1 (Tryptophan 5-hydroxylase 1, UniProt P17752)
- TPH2 (Tryptophan 5-hydroxylase 2, UniProt Q8IWU9)
- DNAJC12 (DnaJ homolog subfamily C member 12, UniProt Q9UKB3)

hu.MAP: huMAP3_15100.1
Evidence: machine learning method evidence used in automatic assertion (ECO:0008004)